Organism: Paenirhizobium daejeonense. Proteins placed by automatic annotation (unreviewed entries).

Sub-pathway: CDP-diacylglycerol from sn-glycerol 3-phosphate
Step 3 of 3: phosphatidate cytidylyltransferase (EC 2.7.7.41). Genes: G6N76_10680 (A0A6M1S1L5)
  a 1,2-diacyl-sn-glycero-3-phosphate + CTP + H(+) = a CDP-1,2-diacyl-sn-glycerol + diphosphate [RHEA:16229]

Pathway: CDP-diacylglycerol biosynthesis (phospholipid metabolism) in Paenirhizobium daejeonense.
